Organism: Roseovarius azorensis. Proteins placed by automatic annotation (unreviewed entries).

Sub-pathway: IMP from 5-formamido-1-(5-phospho-D-ribosyl)imidazole-4-carboxamide
Step 1 of 1: IMP cyclohydrolase (EC 3.5.4.10); phosphoribosylaminoimidazolecarboxamide formyltransferase (EC 2.1.2.3). Genes: purH (SAMN05443999_106182, A0A1H7RI02)
  IMP + H2O = 5-formamido-1-(5-phospho-D-ribosyl)imidazole-4-carboxamide [RHEA:18445]
  (6R)-10-formyltetrahydrofolate + 5-amino-1-(5-phospho-beta-D-ribosyl)imidazole-4-carboxamide = 5-formamido-1-(5-phospho-D-ribosyl)imidazole-4-carboxamide + (6S)-5,6,7,8-tetrahydrofolate [RHEA:22192]

Sub-pathway: N(1)-(5-phospho-D-ribosyl)glycinamide from 5-phospho-alpha-D-ribose 1-diphosphate
Step 1 of 2: amidophosphoribosyltransferase (EC 2.4.2.14). Genes: purF (SAMN05443999_112103, A0A1H7VJF7)
  5-phospho-beta-D-ribosylamine + L-glutamate + diphosphate = 5-phospho-alpha-D-ribose 1-diphosphate + L-glutamine + H2O [RHEA:14905]
Step 2 of 2: phosphoribosylamine--glycine ligase (EC 6.3.4.13). Genes: purD (SAMN05443999_103269, A0A1H7MCK8)
  5-phospho-beta-D-ribosylamine + glycine + ATP = N(1)-(5-phospho-beta-D-ribosyl)glycinamide + ADP + phosphate + H(+) [RHEA:17453]

Sub-pathway: N(2)-formyl-N(1)-(5-phospho-D-ribosyl)glycinamide from N(1)-(5-phospho-D-ribosyl)glycinamide (10-formyl THF route)
Step 1 of 1: phosphoribosylglycinamide formyltransferase 1 (EC 2.1.2.2). Genes: purN (SAMN05443999_101603, A0A1H7HTK1)
  N(1)-(5-phospho-beta-D-ribosyl)glycinamide + (6R)-10-formyltetrahydrofolate = N(2)-formyl-N(1)-(5-phospho-beta-D-ribosyl)glycinamide + (6S)-5,6,7,8-tetrahydrofolate + H(+) [RHEA:15053]

Sub-pathway: 5-amino-1-(5-phospho-D-ribosyl)imidazole from N(2)-formyl-N(1)-(5-phospho-D-ribosyl)glycinamide
Step 1 of 2: phosphoribosylformylglycinamidine synthase (EC 6.3.5.3). Genes: purS (SAMN05443999_101613, A0A1H7HT76), purL (SAMN05443999_11433, A0A1H7W3W4)
  N(2)-formyl-N(1)-(5-phospho-beta-D-ribosyl)glycinamide + L-glutamine + ATP + H2O = 2-formamido-N(1)-(5-O-phospho-beta-D-ribosyl)acetamidine + L-glutamate + ADP + phosphate + H(+) [RHEA:17129]
Step 1 of 2: phosphoribosylformylglycinamidine synthase (EC 6.3.5.3); glutaminase (EC 3.5.1.2). Genes: purQ (SAMN05443999_101614, A0A1H7HT36)
  N(2)-formyl-N(1)-(5-phospho-beta-D-ribosyl)glycinamide + L-glutamine + ATP + H2O = 2-formamido-N(1)-(5-O-phospho-beta-D-ribosyl)acetamidine + L-glutamate + ADP + phosphate + H(+) [RHEA:17129]
  L-glutamine + H2O = L-glutamate + NH4(+) [RHEA:15889]
Step 2 of 2: phosphoribosylformylglycinamidine cyclo-ligase (EC 6.3.3.1). Genes: purM (SAMN05443999_101602, A0A1H7HRN9)
  2-formamido-N(1)-(5-O-phospho-beta-D-ribosyl)acetamidine + ATP = 5-amino-1-(5-phospho-beta-D-ribosyl)imidazole + ADP + phosphate + H(+) [RHEA:23032]

Sub-pathway: 5-amino-1-(5-phospho-D-ribosyl)imidazole-4-carboxylate from 5-amino-1-(5-phospho-D-ribosyl)imidazole (N5-CAIR route)
Step 1 of 2: 5-(carboxyamino)imidazole ribonucleotide synthase (EC 6.3.4.18). Genes: purK (SAMN05443999_102183, A0A1H7JK41)
  5-amino-1-(5-phospho-beta-D-ribosyl)imidazole + hydrogencarbonate + ATP = 5-carboxyamino-1-(5-phospho-D-ribosyl)imidazole + ADP + phosphate + 2 H(+) [RHEA:19317]
Step 2 of 2: 5-(carboxyamino)imidazole ribonucleotide mutase (EC 5.4.99.18). Genes: purE (SAMN05443999_102182, A0A1H7JJW3)
  5-carboxyamino-1-(5-phospho-D-ribosyl)imidazole + H(+) = 5-amino-1-(5-phospho-D-ribosyl)imidazole-4-carboxylate [RHEA:13193]

Sub-pathway: 5-amino-1-(5-phospho-D-ribosyl)imidazole-4-carboxamide from 5-amino-1-(5-phospho-D-ribosyl)imidazole-4-carboxylate
Step 1 of 2: phosphoribosylaminoimidazolesuccinocarboxamide synthase (EC 6.3.2.6). Genes: purC (SAMN05443999_101612, A0A1H7HSS7)
  5-amino-1-(5-phospho-D-ribosyl)imidazole-4-carboxylate + L-aspartate + ATP = (2S)-2-[5-amino-1-(5-phospho-beta-D-ribosyl)imidazole-4-carboxamido]succinate + ADP + phosphate + 2 H(+) [RHEA:22628]
Step 2 of 2: adenylosuccinate lyase (EC 4.3.2.2). Genes: SAMN05443999_103117 (A0A1H7LR96)
  (2S)-2-[5-amino-1-(5-phospho-beta-D-ribosyl)imidazole-4-carboxamido]succinate = 5-amino-1-(5-phospho-beta-D-ribosyl)imidazole-4-carboxamide + fumarate [RHEA:23920]
  N(6)-(1,2-dicarboxyethyl)-AMP = fumarate + AMP [RHEA:16853]

Pathway: IMP biosynthesis via de novo pathway (purine metabolism) in Roseovarius azorensis.
